One subsystem of EMBL GEMs Arabia massiliensis Marseille P3078, a genome-scale metabolic model of Arabia massiliensis Marseille P3078: 11 reactions and 12 genes.
The model file names no subsystems; reactions are grouped by the subsystem or pathway that their identifiers have in BiGG, VMH, KEGG or MetaCyc, so a group may be only a fragment of its pathway.

1. Formate dehydrogenase (quinone-8: 2 protons), EC 1.2.2.1
   Formate [cytosol] + 3 H+ [cytosol] + Ubiquinone-8 [cytosol] → CO2 [cytosol] + Ubiquinol-8 [cytosol] + 2 H+ [extracellular space]
   Genes: WP_080801639.1

2. Hydrogenase (ubiquinone-8: 2 protons)
   2 H+ [cytosol] + H2 [cytosol] + Ubiquinone-8 [cytosol] → Ubiquinol-8 [cytosol] + 2 H+ [extracellular space]
   Genes: WP_080798105.1 and WP_080798111.1

3. Hydrogenase (ubiquinone-8: 2 protons) (periplasm)
   2 H+ [cytosol] + H2 [cytosol] + Ubiquinone-8 [cytosol] → Ubiquinol-8 [cytosol] + 2 H+ [periplasm]
   Genes: (WP_080798105.1 and WP_080798111.1) or (WP_080797113.1 and WP_080798105.1 and WP_080798111.1 and WP_080799199.1)

4. Thioredoxin reductase (NADPH), EC 1.8.1.9
   H+ + Nicotinamide adenine dinucleotide phosphate - reduced + Oxidized thioredoxin → Nicotinamide adenine dinucleotide phosphate + Reduced thioredoxin  (cytosol)
   Genes: WP_080797106.1

5. Crotonobetainyl-CoA: carnitine CoA transferase, EC 2.8.3.21
   L-Carnitine + Crotonobetainyl-CoA ⇌ L-Carnitinyl-CoA + Crotonobetaine  (cytosol)
   Genes: WP_080797141.1

6. Carnityl-CoA dehydratse, EC 4.2.1.149
   L-Carnitinyl-CoA ⇌ Crotonobetainyl-CoA + H2O  (cytosol)
   Genes: WP_080797146.1

7. Cytochrome oxidase bd (menaquinol-8: 2 protons) (periplasm)
   2 H+ [cytosol] + Menaquinol 8 [cytosol] + 0.5 O2 [cytosol] → H2O [cytosol] + Menaquinone 8 [cytosol] + 2 H+ [periplasm]
   Genes: WP_080797472.1 and WP_080797473.1 and WP_080800485.1 and WP_080800487.1

8. Hydrogenase (menaquinone8: 2 protons) (periplasm)
   2 H+ [cytosol] + H2 [cytosol] + Menaquinone 8 [cytosol] → Menaquinol 8 [cytosol] + 2 H+ [periplasm]
   Genes: (WP_080798105.1 and WP_080798111.1) or (WP_080797113.1 and WP_080798105.1 and WP_080798111.1 and WP_080799199.1)

9. Hydrogenase (Demethylmenaquinone-8: 2 protons), EC 1.18.99.1
   2-Demethylmenaquinone 8 [cytosol] + 2 H+ [cytosol] + H2 [cytosol] → 2-Demethylmenaquinol 8 [cytosol] + 2 H+ [extracellular space]
   Genes: WP_080798105.1 and WP_080798111.1

10. Trimethylamine N-oxide reductase (demethylmenaquinol 8)
   2-Demethylmenaquinol 8 [cytosol] + H+ [extracellular space] + Trimethylamine N-oxide [extracellular space] → 2-Demethylmenaquinone 8 [cytosol] + H2O [extracellular space] + Trimethylamine [extracellular space]

11. Hydrogenase (Demethylmenaquinone-8: 2 protons) (periplasm), EC 1.18.99.1
   2-Demethylmenaquinone 8 [cytosol] + 2 H+ [cytosol] + H2 [cytosol] → 2-Demethylmenaquinol 8 [cytosol] + 2 H+ [periplasm]
   Genes: (WP_080798105.1 and WP_080798111.1) or (WP_080797113.1 and WP_080798105.1 and WP_080798111.1 and WP_080799199.1)

Subsystem: Oxidative Phosphorylation